Aromatic Compounds Degradation, Toluene Pathway in Bacillus soli NBRC 102451
Subsystem of EMBL GEMs Bacillus soli NBRC 102451, a genome-scale metabolic model of Bacillus soli NBRC 102451. It holds 5 reactions and 4 genes.
The model file names no subsystems; reactions are grouped by the subsystem or pathway that their identifiers have in BiGG, VMH, KEGG or MetaCyc, so a group may be only a fragment of its pathway.

- O2 + Catechol -> 2-Hydroxymuconate semialdehyde in the cytosol. Catechol 2 3 dioxygenase (EC 1.13.11.2), no gene assigned.
- H2O + NAD+ + 2-Hydroxymuconate semialdehyde -> 3 H+ + NADH + 2-Hydroxymuconate in the cytosol. 2 Hydroxymuconate semialdehyde (EC 1.2.1.85), encoded by WP_066069731.1.
- 2-Hydroxymuconate <-> 4-oxalocrotonate in the cytosol. 4 oxalocrotonate tautomerase (EC 5.3.2.6), encoded by WP_066069728.1.
- H+ + 4-oxalocrotonate -> CO2 + 2-Oxopent-4-enoate in the cytosol. 4 oxalocrotonate decarboxylase, encoded by WP_066072685.1.
- H2O + 2-Hydroxymuconate semialdehyde -> Formate + 2 H+ + 2-Oxopent-4-enoate in the cytosol. 2 hydroxymuconic semi aldehyde (EC 3.7.1.9), encoded by WP_066062930.1.

Genes: WP_066072685.1, WP_066069728.1, WP_066069731.1, WP_066062930.1